Organism: Buteo japonicus. Proteins placed by automatic annotation (unreviewed entries).

Sub-pathway: myo-inositol from D-glucose 6-phosphate
Step 1 of 2: inositol-3-phosphate synthase (EC 5.5.1.4). Genes: ENSBJAG00000011219.1 (A0A8C0BIX1)
  D-glucose 6-phosphate = 1D-myo-inositol 3-phosphate [RHEA:10716]
Step 2 of 2: inositol-phosphate phosphatase (EC 3.1.3.25); D-galactose 1-phosphate phosphatase (EC 3.1.3.94). Genes: ENSBJAG00000003723.1 (A0A8B9ZDT9)
  a myo-inositol phosphate + H2O = myo-inositol + phosphate [RHEA:24056]
  1D-myo-inositol 5-phosphate + H2O = myo-inositol + phosphate [RHEA:44156]
  1D-myo-inositol 3-phosphate + H2O = myo-inositol + phosphate [RHEA:30739]
  1D-myo-inositol 6-phosphate + H2O = myo-inositol + phosphate [RHEA:44160]
  1D-myo-inositol 4-phosphate + H2O = myo-inositol + phosphate [RHEA:30735]
  glycerol 2-phosphate + H2O = glycerol + phosphate [RHEA:13105]
  alpha-D-galactose 1-phosphate + H2O = D-galactose + phosphate [RHEA:29315]
  alpha-D-glucose 1-phosphate + H2O = D-glucose + phosphate [RHEA:19933]
  1D-myo-inositol 1-phosphate + H2O = myo-inositol + phosphate [RHEA:27670]
  adenosine 2'-phosphate + H2O = adenosine + phosphate [RHEA:37343]
  1D-myo-inositol 2-phosphate + H2O = myo-inositol + phosphate [RHEA:44152]
  scyllo-inositol 1-phosphate + H2O = scyllo-inositol + phosphate [RHEA:82131]
  D-glucose 6-phosphate + H2O = D-glucose + phosphate [RHEA:16689]
  beta-D-fructose 1-phosphate + H2O = D-fructose + phosphate [RHEA:35603]

Pathway: myo-inositol biosynthesis (polyol metabolism) in Buteo japonicus.
